Terpenoid backbone biosynthesis in Pyrococcus furiosus DSM 3638
Subsystem of KBase model GCF_000007305.1, a genome-scale metabolic model of Pyrococcus furiosus DSM 3638. It holds 10 reactions and 3 genes.
The model file names no subsystems; reactions are grouped by the subsystem or pathway that their identifiers have in BiGG, VMH, KEGG or MetaCyc, so a group may be only a fragment of its pathway.

1. (R)-Mevalonate:NADP+ oxidoreductase (CoA acylating) (rxn01501_c0), EC 1.1.1.34
   2 NADPH + 2 H+ + HMG-CoA -> 2 NADP + CoA + Mevalonic acid  (cytosol)
   KEGG R02082

2. ATP:(R)-mevalonate 5-phosphotransferase (rxn01607_c0), EC 2.7.1.36
   ATP + Mevalonic acid <-> ADP + H+ + 5-phosphomevalonate  (cytosol)
   Genes: PF_RS08250
   KEGG R02245

3. ATP:(R)-5-phosphomevalonate phosphotransferase (rxn02322_c0), EC 2.7.4.2
   ATP + H+ + 5-phosphomevalonate -> ADP + 5-diphosphomevalonate  (cytosol)
   KEGG R03245

4. ATP:(R)-5-diphosphomevalonate carboxy-lyase (adding ATP; isopentenyl-diphosphate-forming) (rxn00829_c0), EC 4.1.1.33
   ATP + 5-diphosphomevalonate -> ADP + Phosphate + CO2 + Isopentenyldiphosphate  (cytosol)
   KEGG R01121

5. trans,trans-Farnesyl-diphosphate:isopentenyl-diphosphate farnesyltranstransferase (rxn01486_c0), EC 2.5.1.29
   Isopentenyldiphosphate + Farnesyldiphosphate -> PPi + H+ + Geranylgeranyl diphosphate  (cytosol)
   Genes: PF_RS05525
   KEGG R02061

6. Isopentenyl-diphosphate delta3-delta2-isomerase (rxn00830_c0), EC 5.3.3.2
   Isopentenyldiphosphate <-> DMAPP  (cytosol)
   Genes: fni
   KEGG R01123

7. Dimethylallyl-diphosphate:isopentenyl-diphosphate (rxn01213_c0), EC 2.5.1.1
   Isopentenyldiphosphate + DMAPP -> PPi + H+ + Geranyldiphosphate  (cytosol)
   Genes: PF_RS05525
   KEGG R01658

8. Geranyl-diphosphate:isopentenyl-diphosphate geranyltrans-transferase (rxn01466_c0), EC 2.5.1.10
   Isopentenyldiphosphate + Geranyldiphosphate -> PPi + H+ + Farnesyldiphosphate  (cytosol)
   Genes: PF_RS05525
   KEGG R02003

9. Undecaprenyl diphosphate synthase (rxn09345_c0), EC 2.5.1.31
   8 Isopentenyldiphosphate + Farnesyldiphosphate -> 8 PPi + 8 H+ + Bactoprenyl diphosphate  (cytosol)

10. (2E,6E)-farnesyl-diphosphate:isopentenyl-diphosphate farnesyltranstransferase (adding 3 isopentenyl units) (rxn13477_c0), EC 2.5.1.83
   3 Isopentenyldiphosphate + Farnesyldiphosphate -> 3 PPi + 3 H+ + all-trans-Hexaprenyl diphosphate  (cytosol)
   KEGG R09245